Organism: Ramlibacter tataouinensis TTB310. Proteins placed by automatic annotation (unreviewed entries).

Sub-pathway: 3-deoxy-D-manno-octulosonate from D-ribulose 5-phosphate
Step 2 of 3: 3-deoxy-8-phosphooctulonate synthase (EC 2.5.1.55). Genes: kdsA (Rta_25800, F5Y3M2)
  D-arabinose 5-phosphate + phosphoenolpyruvate + H2O = 3-deoxy-alpha-D-manno-2-octulosonate-8-phosphate + phosphate [RHEA:14053]

Pathway: 3-deoxy-D-manno-octulosonate biosynthesis (carbohydrate biosynthesis) in Ramlibacter tataouinensis TTB310.
